Organism: Candidatus Methylomirabilis limnetica. Proteins placed by automatic annotation (unreviewed entries).

Other members. Genes: lspA (CLG94_11055, A0A2T4TVU3)

Pathway: lipoprotein biosynthesis (signal peptide cleavage) (protein modification) in Candidatus Methylomirabilis limnetica.
